# Ribosome biogenesis in eukaryotes - Streptomyces kanamyceticus
KEGG pathway ska03008
Organism: Streptomyces kanamyceticus (Prokaryotes > Bacteria > Actinomycetota > Streptomyces)
Genes are placed on KEGG's reference pathway by orthology. The organism may not use every step.
Class: Genetic Information Processing > Translation

Genes
CP970_12295: ribonuclease III [K03685; EC 3.1.26.3]
CP970_27880: oligoribonuclease [K13288; EC 3.1.-.-]
